MapMan bin: Lipid metabolism
Species: Panicum hallii
Database: MapMan bin assignment (PLAZA 5.0)
Identifier: 5
Child terms with annotated genes: Lipid metabolism > fatty acid biosynthesis (140); Lipid metabolism > glycerolipid biosynthesis (104); Lipid metabolism > galactolipid and sulfolipid biosynthesis (16); Lipid metabolism > sphingolipid biosynthesis (39); Lipid metabolism > phytosterol biosynthesis (50); Lipid metabolism > lipid A biosynthesis (8); Lipid metabolism > lipid degradation (143); Lipid metabolism > lipid trafficking (40); Lipid metabolism > lipid droplet-associated activities (35)

Lipid metabolism > fatty acid biosynthesis (140):
- Pahal.1G073800
- Pahal.1G080900
- Pahal.1G082800
- Pahal.1G238500
- Pahal.1G238700
- Pahal.1G240300
- Pahal.1G250700
- Pahal.1G293500
- Pahal.1G328900
- Pahal.1G371800
- Pahal.1G391400
- Pahal.1G443100
- Pahal.2G051600
- Pahal.2G091100
- Pahal.2G102500
- Pahal.2G201100
- Pahal.2G239901
- Pahal.2G247900
- Pahal.2G254900
- Pahal.2G260000
- Pahal.2G323400
- Pahal.2G325400
- Pahal.2G336100
- Pahal.2G336200
- Pahal.2G348300
- Pahal.2G405800
- Pahal.2G446600
- Pahal.3G000300
- Pahal.3G049700
- Pahal.3G060200
- Pahal.3G067100
- Pahal.3G080900
- Pahal.3G089100
- Pahal.3G127800
- Pahal.3G143000
- Pahal.3G171200
- Pahal.3G177000
- Pahal.3G235400
- Pahal.3G267300
- Pahal.3G302200
- Pahal.3G451000
- Pahal.3G464000
- Pahal.3G500000
- Pahal.3G511132
- Pahal.4G039100
- Pahal.4G093900
- Pahal.4G094700
- Pahal.4G221500
- Pahal.4G221700
- Pahal.4G222000
- Pahal.4G223500
- Pahal.4G245700
- Pahal.4G280300
- Pahal.4G280700
- Pahal.4G280800
- Pahal.4G280900
- Pahal.4G281000
- Pahal.4G281200
- Pahal.4G283450
- Pahal.4G293400
- Pahal.4G330700
- Pahal.5G003500
- Pahal.5G041600
- Pahal.5G069300
- Pahal.5G114900
- Pahal.5G150100
- Pahal.5G163200
- Pahal.5G176100
- Pahal.5G199000
- Pahal.5G219300
- Pahal.5G299000
- Pahal.5G299166
- Pahal.5G299332
- Pahal.5G342600
- Pahal.5G397800
- Pahal.5G433300
- Pahal.5G473900
- Pahal.5G474100
- Pahal.5G474400
- Pahal.5G474500
- Pahal.5G504300
- Pahal.5G515600
- Pahal.6G057400
- Pahal.6G059300
- Pahal.6G063900
- Pahal.6G068900
- Pahal.6G071400
- Pahal.6G073100
- Pahal.6G085800
- Pahal.6G134700
- Pahal.6G192500
- Pahal.6G192600
- Pahal.6G208800
- Pahal.6G216500
- Pahal.6G296300
- Pahal.7G048600
- Pahal.7G115600
- Pahal.7G118300
- Pahal.7G136200
- Pahal.7G165300
- Pahal.7G195000
- Pahal.7G195200
- Pahal.7G195300
- Pahal.7G244100
- Pahal.7G287700
- Pahal.7G311500
- Pahal.8G188100
- Pahal.8G219300
- Pahal.8G263800
- Pahal.9G004600
- Pahal.9G012700
- Pahal.9G024700
- Pahal.9G051800
- Pahal.9G084500
- Pahal.9G124800
- Pahal.9G139000
- Pahal.9G153400
- Pahal.9G172900
- Pahal.9G187600
- Pahal.9G220900
- Pahal.9G223400
- Pahal.9G249600
- Pahal.9G258600
- Pahal.9G280100
- Pahal.9G326900
- Pahal.9G332300
- Pahal.9G352600
- Pahal.9G365300
- Pahal.9G377100
- Pahal.9G426901
- Pahal.9G436300
- Pahal.9G447000
- Pahal.9G447100
- Pahal.9G464200
- Pahal.9G499200
- Pahal.9G503300
- Pahal.9G533800
- Pahal.9G551000
- Pahal.9G581500
- Pahal.9G595500

Lipid metabolism > glycerolipid biosynthesis (104):
Pahal.1G010200, Pahal.1G014650, Pahal.1G022300, Pahal.1G053300, Pahal.1G093000, Pahal.1G260500, Pahal.1G304500, Pahal.1G336800, Pahal.1G345900, Pahal.1G363100, Pahal.1G363200, Pahal.1G370400, Pahal.1G373100, Pahal.1G426500, Pahal.2G086500, Pahal.2G222300, Pahal.2G226400, Pahal.2G240900, Pahal.2G276200, Pahal.2G279332, Pahal.2G279800, Pahal.2G282700, Pahal.2G311800, Pahal.2G335000, Pahal.2G395100,
Pahal.2G419600, Pahal.3G011700, Pahal.3G060400, Pahal.3G110400, Pahal.3G145800, Pahal.3G188100, Pahal.3G191800, Pahal.3G191900, Pahal.3G193400, Pahal.3G200500, Pahal.3G207900, Pahal.3G223800, Pahal.3G229500, Pahal.3G258000, Pahal.3G315500, Pahal.3G377500, Pahal.3G446500, Pahal.3G462100, Pahal.3G473000, Pahal.4G017300, Pahal.4G082100, Pahal.4G083850, Pahal.4G084400, Pahal.4G088000, Pahal.4G109100,
Pahal.4G241000, Pahal.4G288600, Pahal.4G324700, Pahal.5G012000, Pahal.5G024500, Pahal.5G029000, Pahal.5G085200, Pahal.5G122900, Pahal.5G126100, Pahal.5G128600, Pahal.5G132800, Pahal.5G133800, Pahal.5G152500, Pahal.5G166500, Pahal.5G178300, Pahal.5G181100, Pahal.5G195000, Pahal.5G195100, Pahal.5G196400, Pahal.5G215500, Pahal.5G234700, Pahal.5G255500, Pahal.5G393600, Pahal.5G399000, Pahal.5G431600,
Pahal.5G450900, Pahal.5G467700, Pahal.5G499600, Pahal.6G042500, Pahal.6G055200, Pahal.6G072600, Pahal.6G091800, Pahal.6G163000, Pahal.6G166300, Pahal.7G304800, Pahal.7G307100, Pahal.7G329200, Pahal.8G012600, Pahal.8G242300, Pahal.8G259800, Pahal.9G016100, Pahal.9G022900, Pahal.9G097500, Pahal.9G205700, Pahal.9G252500, Pahal.9G367300, Pahal.9G368100, Pahal.9G383900, Pahal.9G425600, Pahal.9G460800,
Pahal.9G504400, Pahal.9G507300, Pahal.9G592400, Pahal.9G641400

Lipid metabolism > galactolipid and sulfolipid biosynthesis (16):
Pahal.1G258800, Pahal.1G434900, Pahal.2G000500, Pahal.2G269300, Pahal.3G245500, Pahal.3G248700, Pahal.3G298600, Pahal.5G469300, Pahal.6G087700, Pahal.7G143200, Pahal.8G034000, Pahal.8G232300, Pahal.8G262500, Pahal.9G518500, Pahal.9G521500, Pahal.9G554200

Lipid metabolism > sphingolipid biosynthesis (39):
- Pahal.1G283500
- Pahal.1G333200
- Pahal.1G344800
- Pahal.1G361500
- Pahal.1G380200
- Pahal.1G394800
- Pahal.2G116200
- Pahal.2G233300
- Pahal.2G247400
- Pahal.2G455300
- Pahal.3G198000
- Pahal.3G256500
- Pahal.3G376000
- Pahal.3G506600
- Pahal.4G021900
- Pahal.4G162700
- Pahal.4G162800
- Pahal.4G242300
- Pahal.4G242600
- Pahal.4G263600
- Pahal.5G032000
- Pahal.5G052000
- Pahal.5G089500
- Pahal.5G220900
- Pahal.6G035000
- Pahal.7G220900
- Pahal.7G222300
- Pahal.7G230200
- Pahal.7G237000
- Pahal.7G256600
- Pahal.8G186700
- Pahal.9G044400
- Pahal.9G061400
- Pahal.9G064600
- Pahal.9G118000
- Pahal.9G133100
- Pahal.9G188600
- Pahal.9G522100
- Pahal.9G529900

Lipid metabolism > phytosterol biosynthesis (50):
- Pahal.1G182500
- Pahal.1G211400
- Pahal.1G211500
- Pahal.1G429400
- Pahal.1G443500
- Pahal.1G458300
- Pahal.1G458500
- Pahal.2G005000
- Pahal.2G038300
- Pahal.2G070100
- Pahal.2G108300
- Pahal.2G129100
- Pahal.2G212000
- Pahal.2G331600
- Pahal.2G413800
- Pahal.3G106400
- Pahal.3G278300
- Pahal.3G509400
- Pahal.4G003700
- Pahal.4G064500
- Pahal.5G077300
- Pahal.5G192100
- Pahal.5G224600
- Pahal.5G246400
- Pahal.5G308000
- Pahal.5G438700
- Pahal.5G439600
- Pahal.5G439700
- Pahal.5G463700
- Pahal.5G518600
- Pahal.7G022700
- Pahal.7G110500
- Pahal.7G181300
- Pahal.7G193100
- Pahal.8G103800
- Pahal.8G155400
- Pahal.8G192500
- Pahal.8G213101
- Pahal.8G222400
- Pahal.8G268300
- Pahal.9G042000
- Pahal.9G138400
- Pahal.9G138800
- Pahal.9G144900
- Pahal.9G231400
- Pahal.9G231600
- Pahal.9G397500
- Pahal.9G435800
- Pahal.9G613900
- Pahal.9G637100

Lipid metabolism > lipid A biosynthesis (8):
- Pahal.2G126700
- Pahal.3G483800
- Pahal.5G083700
- Pahal.5G156700
- Pahal.5G177100
- Pahal.9G533450
- Pahal.9G548800
- Pahal.9G548900

Lipid metabolism > lipid degradation (143):
Pahal.1G098100 Pahal.1G109100 Pahal.1G109200 Pahal.1G331400 Pahal.1G336100 Pahal.1G336200 Pahal.1G410700 Pahal.1G448200 Pahal.1G460900 Pahal.2G023900 Pahal.2G072300 Pahal.2G147000 Pahal.2G268000 Pahal.2G292400 Pahal.2G351300 Pahal.2G352900 Pahal.2G353000 Pahal.2G387800 Pahal.2G391600 Pahal.2G393900 Pahal.2G410500 Pahal.2G412500 Pahal.2G449500 Pahal.2G480500 Pahal.3G024000
Pahal.3G093100 Pahal.3G093200 Pahal.3G122600 Pahal.3G132200 Pahal.3G132400 Pahal.3G136200 Pahal.3G172100 Pahal.3G204700 Pahal.3G229500 Pahal.3G295200 Pahal.3G311800 Pahal.3G312000 Pahal.3G313100 Pahal.3G314400 Pahal.3G455332 Pahal.3G495100 Pahal.3G508800 Pahal.4G074800 Pahal.4G089200 Pahal.4G161900 Pahal.4G198000 Pahal.4G226200 Pahal.4G283800 Pahal.5G013200 Pahal.5G015300
Pahal.5G024500 Pahal.5G035300 Pahal.5G055100 Pahal.5G055200 Pahal.5G056300 Pahal.5G099000 Pahal.5G099300 Pahal.5G122900 Pahal.5G133900 Pahal.5G149700 Pahal.5G185600 Pahal.5G201100 Pahal.5G224500 Pahal.5G224800 Pahal.5G225000 Pahal.5G238100 Pahal.5G238400 Pahal.5G241200 Pahal.5G349700 Pahal.5G388700 Pahal.5G392000 Pahal.5G430300 Pahal.5G437700 Pahal.5G438400 Pahal.5G482700
Pahal.5G490800 Pahal.5G491700 Pahal.5G502300 Pahal.5G515200 Pahal.5G517900 Pahal.6G009500 Pahal.6G009700 Pahal.6G030700 Pahal.6G059400 Pahal.6G086500 Pahal.6G090200 Pahal.6G237000 Pahal.6G237100 Pahal.6G237200 Pahal.6G237300 Pahal.6G275700 Pahal.7G002400 Pahal.7G047800 Pahal.7G077700 Pahal.7G116600 Pahal.7G197100 Pahal.7G246000 Pahal.7G246200 Pahal.7G246300 Pahal.7G290100
Pahal.7G290200 Pahal.7G314600 Pahal.7G321700 Pahal.8G001400 Pahal.8G001450 Pahal.8G027800 Pahal.8G049200 Pahal.8G070900 Pahal.8G086000 Pahal.8G086200 Pahal.8G202400 Pahal.8G203100 Pahal.8G207700 Pahal.8G211800 Pahal.8G221300 Pahal.8G228000 Pahal.8G231900 Pahal.8G232000 Pahal.8G233600 Pahal.9G016200 Pahal.9G025800 Pahal.9G038900 Pahal.9G062100 Pahal.9G069500 Pahal.9G120100
Pahal.9G126700 Pahal.9G138300 Pahal.9G156700 Pahal.9G156900 Pahal.9G157000 Pahal.9G223500 Pahal.9G230200 Pahal.9G348100 Pahal.9G382700 Pahal.9G409000 Pahal.9G440600 Pahal.9G442200 Pahal.9G493200 Pahal.9G493300 Pahal.9G524300 Pahal.9G528400 Pahal.9G613200 Pahal.9G629500

Lipid metabolism > lipid trafficking (40):
- Pahal.1G053600
- Pahal.1G213400
- Pahal.2G127000
- Pahal.2G155900
- Pahal.2G229900
- Pahal.2G347500
- Pahal.2G367000
- Pahal.2G367100
- Pahal.2G389300
- Pahal.2G430900
- Pahal.3G043000
- Pahal.3G086600
- Pahal.3G149900
- Pahal.3G204000
- Pahal.3G443000
- Pahal.4G038600
- Pahal.4G053100
- Pahal.4G108200
- Pahal.4G223400
- Pahal.4G247400
- Pahal.5G001700
- Pahal.5G007500
- Pahal.5G111100
- Pahal.5G410800
- Pahal.5G432400
- Pahal.6G178100
- Pahal.6G183600
- Pahal.6G277100
- Pahal.7G112100
- Pahal.7G185800
- Pahal.7G245900
- Pahal.7G276900
- Pahal.8G043500
- Pahal.9G061100
- Pahal.9G181500
- Pahal.9G252900
- Pahal.9G476400
- Pahal.9G481300
- Pahal.9G515100
- Pahal.9G628600

Lipid metabolism > lipid droplet-associated activities (35):
- Pahal.1G243100
- Pahal.1G389300
- Pahal.1G389400
- Pahal.2G255700
- Pahal.2G345100
- Pahal.2G483200
- Pahal.3G026800
- Pahal.3G120500
- Pahal.3G170000
- Pahal.3G421500
- Pahal.3G516500
- Pahal.4G160900
- Pahal.4G197600
- Pahal.4G276700
- Pahal.4G276800
- Pahal.4G276900
- Pahal.4G277000
- Pahal.4G277100
- Pahal.4G277200
- Pahal.5G118000
- Pahal.5G159700
- Pahal.5G173300
- Pahal.5G229333
- Pahal.6G086700
- Pahal.6G203400
- Pahal.7G126400
- Pahal.7G126600
- Pahal.7G216100
- Pahal.7G241200
- Pahal.8G031000
- Pahal.8G161200
- Pahal.9G015500
- Pahal.9G126600
- Pahal.9G176900
- Pahal.9G642500
